# Solute transport > carrier-mediated transport > APC superfamily > SulP family > molybdate transporter (MOT)

Organism: Secale cereale
Source: MapMan bin assignment (PLAZA 5.0)

Genes assigned to this bin (3):
- GWHGASIY007908
- GWHGASIY011321
- GWHGASIY039667

Identifier: 24.2.3.1.2
Parent bin: Solute transport > carrier-mediated transport > APC superfamily > SulP family
